7,8-dihydroneopterin triphosphate biosynthesis in Sinimarinibacterium flocculans

Class: Cofactor biosynthesis. Proteins placed by automatic annotation (unreviewed entries).

Sub-pathway: 7,8-dihydroneopterin triphosphate from GTP
Step 1 of 1: GTP cyclohydrolase I (EC 3.5.4.16). Genes: folE (C8D93_10779, A0A318EAC5)
  GTP + H2O = 7,8-dihydroneopterin 3'-triphosphate + formate + H(+) [RHEA:17473]
